Alpha-ribazole biosynthesis in Mycobacterium bourgelatii

Class: Nucleoside biosynthesis. Proteins placed by automatic annotation (unreviewed entries).

Sub-pathway: alpha-ribazole from 5,6-dimethylbenzimidazole
Step 1 of 2: nicotinate-nucleotide--dimethylbenzimidazole phosphoribosyltransferase (EC 2.4.2.21). Genes: cobT (MBOU_33010, A0A7I9YRE2)
  5,6-dimethylbenzimidazole + nicotinate beta-D-ribonucleotide = alpha-ribazole 5'-phosphate + nicotinate + H(+) [RHEA:11196]
